Reactions with no subsystem in Henningerozyma blattae (part 1 of 16)
Subsystem of ecModel (Yeast-Species-GEMs, ec_Tetrapisispora_blattae_GEM), a genome-scale metabolic model of Henningerozyma blattae. It holds 3287 reactions and 553 genes.

1. 4-aminobenzoate synthase, EC 4.1.3.38
   4-amino-4-deoxychorismate -> 4-aminobenzoate + H+ + pyruvate  (cytoplasm)
   Genes: ABZ2

2. 4-aminobenzoate transport
   4-aminobenzoate [cytoplasm] -> 4-aminobenzoate [extracellular]

3. 4-aminobenzoate transport (reversible)
   4-aminobenzoate [extracellular] -> 4-aminobenzoate [cytoplasm]

4. 4-aminobenzoate transport
   4-aminobenzoate [cytoplasm] -> 4-aminobenzoate [mitochondrion]

5. 4-aminobenzoate transport (reversible)
   4-aminobenzoate [mitochondrion] -> 4-aminobenzoate [cytoplasm]

6. pyruvate transport
   H+ [cytoplasm] + pyruvate [cytoplasm] -> H+ [mitochondrion] + pyruvate [mitochondrion]
   Genes: MPC1 and MPC2

7. D-lactate/pyruvate antiport
   (R)-lactate [cytoplasm] + pyruvate [mitochondrion] -> (R)-lactate [mitochondrion] + pyruvate [cytoplasm]

8. D-lactate/pyruvate antiport (reversible)
   (R)-lactate [mitochondrion] + pyruvate [cytoplasm] -> (R)-lactate [cytoplasm] + pyruvate [mitochondrion]

9. D-lactate transport
   (R)-lactate [cytoplasm] + H+ [cytoplasm] -> (R)-lactate [mitochondrion] + H+ [mitochondrion]

10. (R)-lactate hydro-lyase, EC 4.2.1.130
   (R)-lactate + H+ -> H2O + methylglyoxal  (cytoplasm)
   Genes: HSP31 or SNO4 or HSP33 or HSP32

11. (R)-lactate hydro-lyase (reversible), EC 4.2.1.130
   H2O + methylglyoxal -> (R)-lactate + H+  (cytoplasm)
   Genes: HSP31 or SNO4 or HSP33 or HSP32

12. pyruvate:pyruvate acetaldehydetransferase (decarboxylating); (S)-2-acetolactate pyruvate-lyase (carboxylating), EC 2.2.1.6
   H+ + 2 pyruvate -> CO2 + (2S)-2-acetolactate  (cytoplasm)

13. (R)-2,3-dihydroxy-3-methylbutanoate:NADP+ oxidoreductase (isomerizing) (reversible), EC 1.1.1.383, 1.1.1.86
   H+ + NADPH + (2S)-2-acetolactate -> NADP(+) + (R)-2,3-dihydroxy-3-methylbutanoate  (cytoplasm)

14. NADP(+) transport
   NADP(+) [cytoplasm] -> NADP(+) [endoplasmic reticulum]

15. NADP(+) transport (reversible)
   NADP(+) [endoplasmic reticulum] -> NADP(+) [cytoplasm]

16. NADP(+) transport, cytoplasm-ER membrane
   NADP(+) [cytoplasm] -> NADP(+) [endoplasmic reticulum membrane]

17. NADP(+) transport, cytoplasm-ER membrane (reversible)
   NADP(+) [endoplasmic reticulum membrane] -> NADP(+) [cytoplasm]

18. NADP(+) transport, cytoplasm-lipid particle
   NADP(+) [cytoplasm] -> NADP(+) [lipid particle]

19. NADP(+) transport, cytoplasm-lipid particle (reversible)
   NADP(+) [lipid particle] -> NADP(+) [cytoplasm]

20. Benzil reductase ((S)-benzoin forming) IRC24 (EC 1.1.1.320) (Increased recombination centers protein 24)
   NADP(+) + (S)-benzoin -> H+ + NADPH + benzil  (cytoplasm)
   Genes: IRC24

21. Benzil reductase ((S)-benzoin forming) IRC24 (EC 1.1.1.320) (Increased recombination centers protein 24) (reversible)
   H+ + NADPH + benzil -> NADP(+) + (S)-benzoin  (cytoplasm)
   Genes: IRC24

22. 4-Aminobutyraldehyde:NAD+ oxidoreductase, EC 1.2.1.3
   4-aminobutanal + H2O + NADP(+) -> gamma-aminobutyrate + 2 H+ + NADPH  (cytoplasm)
   Genes: HFD1

23. 4-aminobutyrate transport
   gamma-aminobutyrate [cytoplasm] -> gamma-aminobutyrate [mitochondrion]

24. 4-aminobutyrate transport (reversible)
   gamma-aminobutyrate [mitochondrion] -> gamma-aminobutyrate [cytoplasm]

25. 4-Aminobutyraldehyde:NAD+ oxidoreductase (reversible), EC 1.2.1.3
   gamma-aminobutyrate + 2 H+ + NADPH -> 4-aminobutanal + H2O + NADP(+)  (cytoplasm)
   Genes: HFD1

26. 4-aminobutanal transport
   4-aminobutanal [cytoplasm] -> 4-aminobutanal [mitochondrion]

27. 4-aminobutanal transport (reversible)
   4-aminobutanal [mitochondrion] -> 4-aminobutanal [cytoplasm]

28. 4-aminobutanal:NAD+ 1-oxidoreductase; 4-aminobutyraldehyde:NAD+ oxidoreductase, EC 1.2.1.3
   4-aminobutanal + H2O + NAD -> gamma-aminobutyrate + 2 H+ + NADH  (cytoplasm)
   Genes: HFD1

29. Pyridoxine:NADP+ 4-oxidoreductase, EC 1.1.1.65
   NADP(+) + pyridoxine -> H+ + NADPH + pyridoxal  (cytoplasm)
   Genes: YPR127W

30. pyridoxal kinase
   ATP + pyridoxal -> ADP + H+ + pyridoxal 5'-phosphate  (cytoplasm)
   Genes: BUD17

31. D-ribose 5-phosphate,D-glyceraldehyde 3-phosphate pyridoxal 5-phosphate-lyase (glutamine-hydrolyzing) (reversible), EC 4.3.3.6, 3.5.1.2
   H+ + 3 H2O + L-glutamate + phosphate + pyridoxal 5'-phosphate -> glyceraldehyde 3-phosphate + L-glutamine + aldehydo-D-ribose 5-phosphate  (cytoplasm)
   Genes: SNO3 or SNO2

32. D-ribose 5-phosphate,D-glyceraldehyde 3-phosphate pyridoxal 5-phosphate-lyase (glutamine-hydrolyzing), EC 4.3.3.6, 3.5.1.2
   glyceraldehyde 3-phosphate + L-glutamine + aldehydo-D-ribose 5-phosphate -> H+ + 3 H2O + L-glutamate + phosphate + pyridoxal 5'-phosphate  (cytoplasm)
   Genes: SNO3 or SNO2

33. aspartate-glutamate transporter
   L-aspartate [mitochondrion] + L-glutamate [cytoplasm] -> L-aspartate [cytoplasm] + L-glutamate [mitochondrion]
   Genes: AGC1

34. aspartate-glutamate transporter
   L-aspartate [cytoplasm] + L-glutamate [peroxisome] -> L-aspartate [peroxisome] + L-glutamate [cytoplasm]

35. aspartate-glutamate transporter (reversible)
   L-aspartate [peroxisome] + L-glutamate [cytoplasm] -> L-aspartate [cytoplasm] + L-glutamate [peroxisome]

36. L-aspartate transport (reversible)
   H+ [cytoplasm] + L-aspartate [cytoplasm] -> H+ [extracellular] + L-aspartate [extracellular]
   Genes: GAP1 or DIP5

37. L-aspartate transport
   H+ [extracellular] + L-aspartate [extracellular] -> H+ [cytoplasm] + L-aspartate [cytoplasm]
   Genes: GAP1 or DIP5

38. L-glutamate transport
   L-glutamate [cytoplasm] -> L-glutamate [mitochondrion]
   Genes: AGC1

39. L-glutamate transport
   L-glutamate [cytoplasm] -> L-glutamate [nucleus]

40. L-glutamate transport (reversible)
   L-glutamate [nucleus] -> L-glutamate [cytoplasm]

41. 2-aminobutanoate:2-oxoglutarate aminotransferase, EC 2.6.1.42
   2-oxobutanoate + L-glutamate -> 2-oxoglutarate + 2-aminobutanoate  (cytoplasm)

42. 2-oxoadipate and 2-oxoglutarate transport
   2-oxoadipic acid [mitochondrion] + 2-oxoglutarate [cytoplasm] -> 2-oxoadipic acid [cytoplasm] + 2-oxoglutarate [mitochondrion]
   Genes: ODC2 or ODC1

43. 2-oxoadipate and 2-oxoglutarate transport (reversible)
   2-oxoadipic acid [cytoplasm] + 2-oxoglutarate [mitochondrion] -> 2-oxoadipic acid [mitochondrion] + 2-oxoglutarate [cytoplasm]
   Genes: ODC2 or ODC1

44. AKG transporter, mitochonrial
   2-oxoglutarate [cytoplasm] + citrate [mitochondrion] -> 2-oxoglutarate [mitochondrion] + citrate [cytoplasm]
   Genes: YHM2

45. oxoglutarate/malate exchange
   (S)-malate [cytoplasm] + 2-oxoglutarate [mitochondrion] -> (S)-malate [mitochondrion] + 2-oxoglutarate [cytoplasm]
   Genes: ODC2 or ODC1

46. citrate transport
   (S)-malate [mitochondrion] + citrate [cytoplasm] -> (S)-malate [cytoplasm] + citrate [mitochondrion]
   Genes: CTP1

47. malate transport
   (S)-malate [cytoplasm] + phosphate [mitochondrion] -> (S)-malate [mitochondrion] + phosphate [cytoplasm]
   Genes: DIC1

48. citrate/malate antiport
   (S)-malate [cytoplasm] + citrate [peroxisome] -> (S)-malate [peroxisome] + citrate [cytoplasm]

49. malate/oxaloacetate shuttle
   (S)-malate [peroxisome] + oxaloacetate [cytoplasm] -> (S)-malate [cytoplasm] + oxaloacetate [peroxisome]

50. citrate transport (reversible)
   (S)-malate [cytoplasm] + citrate [mitochondrion] -> (S)-malate [mitochondrion] + citrate [cytoplasm]
   Genes: CTP1

51. citrate transport
   citrate [cytoplasm] + phosphoenolpyruvate [mitochondrion] -> citrate [mitochondrion] + phosphoenolpyruvate [cytoplasm]
   Genes: CTP1

52. citrate transport (reversible)
   citrate [mitochondrion] + phosphoenolpyruvate [cytoplasm] -> citrate [cytoplasm] + phosphoenolpyruvate [mitochondrion]
   Genes: CTP1

53. citrate transport
   citrate [cytoplasm] + isocitrate [mitochondrion] -> citrate [mitochondrion] + isocitrate [cytoplasm]
   Genes: CTP1

54. citrate transport (reversible)
   citrate [mitochondrion] + isocitrate [cytoplasm] -> citrate [cytoplasm] + isocitrate [mitochondrion]
   Genes: CTP1

55. citrate/isocitrate antiport
   citrate [cytoplasm] + isocitrate [peroxisome] -> citrate [peroxisome] + isocitrate [cytoplasm]

56. citrate/isocitrate antiport (reversible)
   citrate [peroxisome] + isocitrate [cytoplasm] -> citrate [cytoplasm] + isocitrate [peroxisome]

57. AKG transporter, mitochonrial (reversible)
   2-oxoglutarate [mitochondrion] + citrate [cytoplasm] -> 2-oxoglutarate [cytoplasm] + citrate [mitochondrion]
   Genes: YHM2

58. 2-oxoglutarate transport
   2-oxoglutarate [cytoplasm] -> 2-oxoglutarate [nucleus]

59. 2-oxoglutarate transport (reversible)
   2-oxoglutarate [nucleus] -> 2-oxoglutarate [cytoplasm]

60. AKG transporter, peroxisome
   2-oxoglutarate [cytoplasm] -> 2-oxoglutarate [peroxisome]

61. AKG transporter, peroxisome (reversible)
   2-oxoglutarate [peroxisome] -> 2-oxoglutarate [cytoplasm]

62. alpha-ketoglutarate/malate transporter
   (S)-malate [extracellular] + 2-oxoglutarate [cytoplasm] -> (S)-malate [cytoplasm] + 2-oxoglutarate [extracellular]

63. alpha-ketoglutarate/malate transporter (reversible)
   (S)-malate [cytoplasm] + 2-oxoglutarate [extracellular] -> (S)-malate [extracellular] + 2-oxoglutarate [cytoplasm]

64. L-malate transport
   (S)-malate [extracellular] -> (S)-malate [cytoplasm]

65. L-malate transport (reversible)
   (S)-malate [cytoplasm] -> (S)-malate [extracellular]

66. malate/oxaloacetate shuttle (reversible)
   (S)-malate [cytoplasm] + oxaloacetate [peroxisome] -> (S)-malate [peroxisome] + oxaloacetate [cytoplasm]

67. citrate/malate antiport (reversible)
   (S)-malate [peroxisome] + citrate [cytoplasm] -> (S)-malate [cytoplasm] + citrate [peroxisome]

68. oxaloacetate transport
   H+ [cytoplasm] + oxaloacetate [cytoplasm] -> H+ [mitochondrion] + oxaloacetate [mitochondrion]
   Genes: OAC1

69. oxaloacetate transport
   oxaloacetate [cytoplasm] -> oxaloacetate [extracellular]

70. oxaloacetate transport (reversible)
   oxaloacetate [extracellular] -> oxaloacetate [cytoplasm]

71. oxaloacetate carboxy-lyase (pyruvate-forming), EC 4.1.3.17, 4.1.1.3
   H+ + oxaloacetate -> CO2 + pyruvate  (cytoplasm)
   Genes: YER010C

72. 4-hydroxy-4-methyl-2-oxoglutarate pyruvate-lyase (pyruvate-forming) (reversible), EC 4.1.3.17, 4.1.1.3
   2 pyruvate -> 4-hydroxy-4-methyl-2-oxoglutarate  (cytoplasm)
   Genes: YER010C

73. 4-hydroxy-4-methyl-2-oxoglutarate pyruvate-lyase (pyruvate-forming), EC 4.1.3.17, 4.1.1.3
   4-hydroxy-4-methyl-2-oxoglutarate -> 2 pyruvate  (cytoplasm)
   Genes: YER010C

74. L-Alanine:2-oxoglutarate aminotransferase (reversible), EC 2.6.1.2
   L-glutamate + pyruvate -> 2-oxoglutarate + L-alanine  (cytoplasm)
   Genes: ALT2

75. L-Alanine:2-oxoglutarate aminotransferase, EC 2.6.1.2
   2-oxoglutarate + L-alanine -> L-glutamate + pyruvate  (cytoplasm)
   Genes: ALT2

76. histidinol-phosphate transaminase, EC 2.6.1.9
   L-glutamate + 3-(imidazol-4-yl)-2-oxopropyl dihydrogen phosphate -> 2-oxoglutarate + L-histidinol phosphate  (cytoplasm)

77. beta-alanine:2-oxoglutarate aminotransferase, EC 2.6.1.19, 2.6.1.55
   2-oxoglutarate + beta-alanine -> L-glutamate + 3-oxopropanoate  (cytoplasm)

78. L-glutamate transport (reversible)
   H+ [cytoplasm] + L-glutamate [cytoplasm] -> H+ [extracellular] + L-glutamate [extracellular]
   Genes: AGP1 or GAP1 or DIP5

79. L-glutamate transport
   H+ [extracellular] + L-glutamate [extracellular] -> H+ [cytoplasm] + L-glutamate [cytoplasm]
   Genes: AGP1 or GAP1 or DIP5

80. D-ribulose 5-phosphate,D-glyceraldehyde 3-phosphate pyridoxal 5-phosphate-lyase (reversible), EC 4.3.3.6, 3.5.1.2
   H+ + 3 H2O + L-glutamate + phosphate + pyridoxal 5'-phosphate -> D-ribulose 5-phosphate + glyceraldehyde 3-phosphate + L-glutamine  (cytoplasm)
   Genes: SNZ3 or SNZ2

81. D-ribulose 5-phosphate,D-glyceraldehyde 3-phosphate pyridoxal 5-phosphate-lyase, EC 4.3.3.6, 3.5.1.2
   D-ribulose 5-phosphate + glyceraldehyde 3-phosphate + L-glutamine -> H+ + 3 H2O + L-glutamate + phosphate + pyridoxal 5'-phosphate  (cytoplasm)
   Genes: SNZ3 or SNZ2

82. beta-alanine:2-oxoglutarate aminotransferase (reversible), EC 2.6.1.19, 2.6.1.55
   L-glutamate + 3-oxopropanoate -> 2-oxoglutarate + beta-alanine  (cytoplasm)

83. 2-oxoglutarate transport (reversible)
   2-oxoglutarate [cytoplasm] -> 2-oxoglutarate [extracellular]

84. 2-oxoglutarate transport
   2-oxoglutarate [extracellular] -> 2-oxoglutarate [cytoplasm]

85. Monoamide of a dicarboxylic acid amidohydrolase (reversible), EC 3.5.1.3
   2-oxoglutarate + ammonium -> H2O + 2-Oxoglutaramate  (cytoplasm)
   Genes: NIT3

86. Monoamide of a dicarboxylic acid amidohydrolase, EC 3.5.1.3
   H2O + 2-Oxoglutaramate -> 2-oxoglutarate + ammonium  (cytoplasm)
   Genes: NIT3

87. 2-aminobutanoate:2-oxoglutarate aminotransferase (reversible), EC 2.6.1.42
   2-oxoglutarate + 2-aminobutanoate -> 2-oxobutanoate + L-glutamate  (cytoplasm)

88. 2-oxobutanoate transporter
   2-oxobutanoate [cytoplasm] -> 2-oxobutanoate [mitochondrion]

89. 2-oxobutanoate transporter (reversible)
   2-oxobutanoate [mitochondrion] -> 2-oxobutanoate [cytoplasm]

90. O-Succinyl-L-homoserine succinate-lyase (deaminating; 2-oxobutanoate-forming) (reversible), EC 2.5.1.48
   2-oxobutanoate + ammonium + H+ + succinate -> H2O + O-succinyl-L-homoserine  (cytoplasm)
   Genes: YLL058W or YML082W

91. O-Succinyl-L-homoserine succinate-lyase (deaminating; 2-oxobutanoate-forming), EC 2.5.1.48
   H2O + O-succinyl-L-homoserine -> 2-oxobutanoate + ammonium + H+ + succinate  (cytoplasm)
   Genes: YLL058W or YML082W

92. succinate transport
   phosphate [mitochondrion] + succinate [cytoplasm] -> phosphate [cytoplasm] + succinate [mitochondrion]
   Genes: DIC1

93. fumarate reductase (reversible), EC 1.3.1.6
   FAD + succinate -> FADH2 + fumarate  (mitochondrion)
   Genes: FRD1

94. fumarate reductase, EC 1.3.1.6
   FADH2 + fumarate -> FAD + succinate  (mitochondrion)
   Genes: FRD1

95. succinate:NAD+ oxidoreductase (No1)
   NAD [mitochondrion] + succinate [mitochondrion] + 4.2215e-07 prot_I2H3C8 [cytoplasm] -> fumarate [mitochondrion] + H+ [mitochondrion] + NADH [mitochondrion]
   Genes: OSM1

96. succinate-fumarate transport
   fumarate [mitochondrion] + succinate [cytoplasm] -> fumarate [cytoplasm] + succinate [mitochondrion]
   Genes: SFC1

97. soluble fumarate reductase, EC 1.3.1.6
   FADH2 + fumarate -> FAD + succinate  (cytoplasm)
   Genes: FRD1

98. soluble fumarate reductase (reversible), EC 1.3.1.6
   FAD + succinate -> FADH2 + fumarate  (cytoplasm)
   Genes: FRD1

99. fumarate reductase (FMN), EC 1.3.1.6
   FMNH2 + fumarate -> FMN + succinate  (cytoplasm)
   Genes: FRD1

100. riboflavin-5-phosphate phosphohydrolase, EC 3.1.3.2
   FMN + H2O -> phosphate + riboflavin  (cytoplasm)
   Genes: DIA3

101. riboflavin transport
   riboflavin [cytoplasm] -> riboflavin [mitochondrion]

102. cofactor pseudoreaction
   0.00019 CoA + 0.00099 riboflavin -> cofactor  (cytoplasm)

103. biomass pseudoreaction
   55.3 ATP + 55.3 H2O + lipid + protein + carbohydrate + RNA + DNA + cofactor + ion -> 55.3 ADP + biomass + 55.3 H+ + 55.3 phosphate  (cytoplasm)

104. riboflavin-5-phosphate phosphohydrolase (reversible), EC 3.1.3.2
   phosphate + riboflavin -> FMN + H2O  (cytoplasm)
   Genes: DIA3

105. fumarate reductase (FMN) (reversible), EC 1.3.1.6
   FMN + succinate -> FMNH2 + fumarate  (cytoplasm)
   Genes: FRD1

106. FMNH2-dependent alkanesulfonate monooxygenase, EC 1.14.14.5
   FMNH2 + oxygen + 2-hydroxyethane-1-sulfonate -> FMN + glycolaldehyde + H+ + H2O + sulphite  (cytoplasm)

107. glycoaldehyde transport
   glycolaldehyde [cytoplasm] -> glycolaldehyde [mitochondrion]

108. glycoaldehyde transport (reversible)
   glycolaldehyde [mitochondrion] -> glycolaldehyde [cytoplasm]

109. glycoaldehyde transport (reversible)
   glycolaldehyde [cytoplasm] -> glycolaldehyde [extracellular]

110. glycoaldehyde transport
   glycolaldehyde [extracellular] -> glycolaldehyde [cytoplasm]

111. sulfite transport
   sulphite [cytoplasm] -> sulphite [extracellular]
   Genes: SSU1

112. sulphite transport
   sulphite [cytoplasm] -> sulphite [mitochondrion]

113. thiosulfate:cyanide sulfurtranserase (reversible), EC 2.8.1.1, 2.8.1.-
   H+ + sulphite + thiocyanate -> hydrogen cyanide + thiosulfate  (mitochondrion)
   Genes: TUM1 or RDL1 or RDL2

114. thiosulfate:cyanide sulfurtranserase, EC 2.8.1.1, 2.8.1.-
   hydrogen cyanide + thiosulfate -> H+ + sulphite + thiocyanate  (mitochondrion)
   Genes: TUM1 or RDL1 or RDL2

115. sulphite transport (reversible)
   sulphite [mitochondrion] -> sulphite [cytoplasm]

116. thiosulfate transport (reversible)
   thiosulfate [mitochondrion] -> thiosulfate [cytoplasm]

117. thiosulfate transport
   thiosulfate [cytoplasm] -> thiosulfate [mitochondrion]

118. thiosulfate:ferricytochrome-c oxidoreductase (reversible), EC 1.8.2.2
   2 ferrocytochrome c [mitochondrion] + 2 thiosulfate [cytoplasm] -> 2 ferricytochrome c [mitochondrion] + tetrathionate [cytoplasm]

119. thiosulfate:ferricytochrome-c oxidoreductase, EC 1.8.2.2
   2 ferricytochrome c [mitochondrion] + tetrathionate [cytoplasm] -> 2 ferrocytochrome c [mitochondrion] + 2 thiosulfate [cytoplasm]

120. ferrocytochrome-c:oxygen oxidoreductase, EC 1.9.3.1
   ferrocytochrome c [mitochondrion] + 1.266 H+ [mitochondrion] + 0.25 oxygen [mitochondrion] -> ferricytochrome c [mitochondrion] + 0.633 H+ [cytoplasm] + 0.5 H2O [mitochondrion]

121. ubiquinol:ferricytochrome c reductase, EC 1.10.2.2
   2 ferricytochrome c [mitochondrion] + 1.266 H+ [mitochondrion] + ubiquinol-6 [mitochondrion] -> 2 ferrocytochrome c [mitochondrion] + 2.532 H+ [cytoplasm] + ubiquinone-6 [mitochondrion]

122. thiosulfate transport (reversible)
   thiosulfate [cytoplasm] -> thiosulfate [extracellular]

123. thiosulfate transport
   thiosulfate [extracellular] -> thiosulfate [cytoplasm]

124. etrathionate transport via diffusion (reversible)
   tetrathionate [cytoplasm] -> tetrathionate [extracellular]

125. etrathionate transport via diffusion
   tetrathionate [extracellular] -> tetrathionate [cytoplasm]

126. formate transport (reversible)
   fumarate [cytoplasm] -> fumarate [extracellular]

127. formate transport
   fumarate [extracellular] -> fumarate [cytoplasm]

128. succinate transport (reversible)
   succinate [cytoplasm] -> succinate [extracellular]

129. succinate transport
   succinate [extracellular] -> succinate [cytoplasm]

130. O4-succinyl-L-homoserine:hydrogen sulfide S-(3-amino-3-carboxypropyl)transferase; O-succinyl-L-homoserine succinate-lyase (adding hydrogen sulfide) (reversible), EC 2.5.1.-, 2.5.1.48
   L-homocysteine + succinate -> hydrogen sulfide + O-succinyl-L-homoserine  (cytoplasm)
   Genes: STR2 or YLL058W or YML082W

131. Hydrogen sulfide oxidation
   hydrogen sulfide + 2 oxygen -> H+ + sulphate  (cytoplasm)

132. Putative sulfate transporter YPR003C
   sulphate [cytoplasm] -> sulphate [endoplasmic reticulum]
   Genes: YPR003C

133. Putative sulfate transporter YPR003C (reversible)
   sulphate [endoplasmic reticulum] -> sulphate [cytoplasm]
   Genes: YPR003C

134. ion pseudoreaction
   3.04e-05 iron(2+) + 0.00363 potassium + 0.00397 sodium + 0.02 sulphate + 0.00129 chloride + 0.00273 Mn(2+) + 0.000748 Zn(2+) + 0.00124254 Mg(2+) -> ion  (cytoplasm)

135. O4-succinyl-L-homoserine:hydrogen sulfide S-(3-amino-3-carboxypropyl)transferase; O-succinyl-L-homoserine succinate-lyase (adding hydrogen sulfide), EC 2.5.1.-, 2.5.1.48
   hydrogen sulfide + O-succinyl-L-homoserine -> L-homocysteine + succinate  (cytoplasm)
   Genes: STR2 or YLL058W or YML082W

136. hydrogen sulfide transport
   hydrogen sulfide [cytoplasm] -> hydrogen sulfide [mitochondrion]

137. O3-acetyl-L-serine:hydrogen-sulfide 2-amino-2-carboxyethyltransferase; O3-acetyl-L-serine acetate-lyase (adding hydrogen sulfide), EC 2.5.1.47
   O-acetyl-L-serine + hydrogen sulfide -> acetate + L-cysteine  (mitochondrion)
   Genes: MCY1

138. O3-acetyl-L-serine:hydrogen-sulfide 2-amino-2-carboxyethyltransferase; O3-acetyl-L-serine acetate-lyase (adding hydrogen sulfide) (reversible), EC 2.5.1.47
   acetate + L-cysteine -> O-acetyl-L-serine + hydrogen sulfide  (mitochondrion)
   Genes: MCY1

139. O-acetyl-L-serine transport (reversible)
   O-acetyl-L-serine [mitochondrion] -> O-acetyl-L-serine [cytoplasm]

140. O-acetyl-L-serine transport
   O-acetyl-L-serine [cytoplasm] -> O-acetyl-L-serine [mitochondrion]

141. hydrogen sulfide transport (reversible)
   hydrogen sulfide [mitochondrion] -> hydrogen sulfide [cytoplasm]

142. L-cysteine:sulfur-acceptor sulfurtransferase, EC 2.8.1.7
   (sulfur carrier)-H + L-cysteine -> L-alanine + (sulfur carrier)-SH  (mitochondrion)
   Genes: NFS1

143. L-alanine transport
   L-alanine [mitochondrion] -> L-alanine [cytoplasm]

144. 8-amino-7-oxononanoate synthase
   L-alanine + pimeloyl-CoA -> 8-amino-7-oxononanoate + CO2 + CoA + 4 H+  (cytoplasm)
   Genes: YAR069W-A or YHR214W-F

145. L-alanine transport in via proton symport
   H+ [cytoplasm] + L-alanine [cytoplasm] -> H+ [vacuole] + L-alanine [vacuole]

146. Vacuolar aminopeptidase 1 (EC 3.4.11.22) (Aminopeptidase yscI) (Leucine aminopeptidase IV) (LAPIV) (Lysosomal aminopeptidase III) (Polypeptidase) (Vacuolar aminopeptidase I) (reversible)
   L-alanine + L-glycine -> H2O + Ala-Gly  (vacuole)
   Genes: APE1

147. Vacuolar aminopeptidase 1 (EC 3.4.11.22) (Aminopeptidase yscI) (Leucine aminopeptidase IV) (LAPIV) (Lysosomal aminopeptidase III) (Polypeptidase) (Vacuolar aminopeptidase I)
   H2O + Ala-Gly -> L-alanine + L-glycine  (vacuole)
   Genes: APE1

148. Vacuolar aminopeptidase 1 (EC 3.4.11.22) (Aminopeptidase yscI) (Leucine aminopeptidase IV) (LAPIV) (Lysosomal aminopeptidase III) (Polypeptidase) (Vacuolar aminopeptidase I) (reversible)
   L-leucine + L-alanine -> H2O + Ala-Leu  (vacuole)
   Genes: APE1

149. Vacuolar aminopeptidase 1 (EC 3.4.11.22) (Aminopeptidase yscI) (Leucine aminopeptidase IV) (LAPIV) (Lysosomal aminopeptidase III) (Polypeptidase) (Vacuolar aminopeptidase I)
   H2O + Ala-Leu -> L-leucine + L-alanine  (vacuole)
   Genes: APE1

150. L-alanine transport in via proton symport (reversible)
   H+ [vacuole] + L-alanine [vacuole] -> H+ [cytoplasm] + L-alanine [cytoplasm]

151. L-alanine transport (reversible)
   H+ [cytoplasm] + L-alanine [cytoplasm] -> H+ [extracellular] + L-alanine [extracellular]
   Genes: BAP2 or AGP1 or BAP3 or GAP1 or TAT2 or PUT4 or DIP5

152. L-alanine transport
   H+ [extracellular] + L-alanine [extracellular] -> H+ [cytoplasm] + L-alanine [cytoplasm]
   Genes: BAP2 or AGP1 or BAP3 or GAP1 or TAT2 or PUT4 or DIP5

153. Methionine aminopeptidase 2 (MAP 2) (MetAP 2) (EC 3.4.11.18) (Peptidase M) (reversible) (arm)
   L-methionine + L-alanine -> pmet_r_4156_REV  (vacuole)
   Genes: MAP2 or MAP1

154. Methionine aminopeptidase 2 (MAP 2) (MetAP 2) (EC 3.4.11.18) (Peptidase M) (reversible) (No1)
   1.177e-05 prot_I2H8R1 [cytoplasm] + pmet_r_4156_REV [vacuole] -> H2O [vacuole] + Met-Ala [vacuole]
   Genes: MAP2

155. Met-Ala transport via proton symport (cytosol to vacuole) (reversible)
   H+ [vacuole] + Met-Ala [vacuole] -> H+ [cytoplasm] + Met-Ala [cytoplasm]

156. Met-Ala transport via proton symport (cytosol to vacuole)
   H+ [cytoplasm] + Met-Ala [cytoplasm] -> H+ [vacuole] + Met-Ala [vacuole]

157. Methionine aminopeptidase 2 (MAP 2) (MetAP 2) (EC 3.4.11.18) (Peptidase M) (arm)
   H2O + Met-Ala -> pmet_r_4156  (vacuole)
   Genes: MAP2 or MAP1

158. Methionine aminopeptidase 2 (MAP 2) (MetAP 2) (EC 3.4.11.18) (Peptidase M) (No1)
   pmet_r_4156 [vacuole] + 1.177e-05 prot_I2H8R1 [cytoplasm] -> L-methionine [vacuole] + L-alanine [vacuole]
   Genes: MAP2

159. L-methionine transport, vacuoluar (reversible)
   L-methionine [vacuole] -> L-methionine [cytoplasm]

160. L-methionine:thioredoxin-disulfide S-oxidoreductase, EC 1.8.4.11
   H2O + L-methionine + TRX1 disulphide -> TRX1 + L-methionine (S)-S-oxide  (cytoplasm)
   Genes: MXR1

161. hydrogen peroxide reductase (thioredoxin), EC 1.11.1.15
   hydrogen peroxide + TRX1 -> 2 H2O + TRX1 disulphide  (cytoplasm)
   Genes: (TSA2 and TRX2) or (TSA2 and TRX1)

162. oxidized thioredoxin transport
   TRX1 disulphide [cytoplasm] -> TRX1 disulphide [peroxisome]

163. oxidized thioredoxin transport (reversible)
   TRX1 disulphide [peroxisome] -> TRX1 disulphide [cytoplasm]

164. TRX1 disulphide transport
   TRX1 disulphide [cytoplasm] -> TRX1 disulphide [nucleus]

165. TRX1 disulphide transport (reversible)
   TRX1 disulphide [nucleus] -> TRX1 disulphide [cytoplasm]

166. ribonucleoside-triphosphate reductase (ATP)
   ATP + TRX1 -> dATP + H2O + TRX1 disulphide  (cytoplasm)
   Genes: TRX2

167. dATP deamination
   dATP + H+ + H2O -> ammonium + dITP  (cytoplasm)

168. Inosine triphosphate pyrophosphatase (ITPase) (Inosine triphosphatase) (EC 3.6.1.9) (Hydroxylaminopurine sensitivity protein 1) (Non-canonical purine NTP pyrophosphatase) (Non-standard purine NTP pyrophosphatase) (Nucleoside-triphosphate diphosphatase) (Nucleoside-triphosphate pyrophosphatase) (NTPase) (No1)
   dATP + H2O + 6.1866e-07 prot_I2GX01 -> dAMP + diphosphate + H+  (cytoplasm)
   Genes: HAM1

169. 5'-nucleotidase (dAMP)
   dAMP + H2O -> 2'-deoxyadenosine + phosphate  (cytoplasm)

170. DNA pseudoreaction
   0.0036 dAMP + 0.0024 dCMP + 0.0024 dGMP + 0.0036 dTMP -> DNA  (cytoplasm)

171. deoxyadenylate kinase (No1)
   ATP + dAMP + 1.1111e-05 prot_I2H411 -> ADP + dADP  (cytoplasm)
   Genes: FAP7

172. dADP transport
   dADP [cytoplasm] -> dADP [nucleus]

173. dADP transport (reversible)
   dADP [nucleus] -> dADP [cytoplasm]

174. dADP deamination
   dADP + H+ + H2O -> ammonium + dIDP  (cytoplasm)

175. deoxyadenylate kinase (reversible) (No1)
   ADP + dADP + 3.5476e-07 prot_I2H411 -> ATP + dAMP  (cytoplasm)
   Genes: FAP7

176. Endopolyphosphatase (EC 3.6.1.10) (Deoxyadenosine triphosphate phosphohydrolase) (dATP phosphohydrolase) (EC 3.6.1.-) (Exopolyphosphatase) (EC 3.6.1.11) (Phosphate metabolism protein 5) (No1)
   dATP + H2O + 1.8057e-09 prot_I2H4P7 -> dADP + H+ + phosphate  (cytoplasm)
   Genes: PPN1

177. ribonucleoside-triphosphate reductase (CTP)
   CTP + TRX1 -> dCTP + H2O + TRX1 disulphide  (cytoplasm)
   Genes: TRX2

178. ribonucleoside-triphosphate reductase (GTP)
   GTP + TRX1 -> dGTP + H2O + TRX1 disulphide  (cytoplasm)
   Genes: TRX2

179. nucleoside-triphosphatase (dGTP)
   dGTP + H2O -> dGDP + H+ + phosphate  (cytoplasm)

180. dGDP transport
   dGDP [cytoplasm] -> dGDP [nucleus]

181. dGDP transport (reversible)
   dGDP [nucleus] -> dGDP [cytoplasm]

182. nucleoside-diphosphatase (dGDP)
   dGDP + H2O -> dGMP + H+ + phosphate  (cytoplasm)

183. 5'-nucleotidase (dGMP)
   dGMP + H2O -> 2'-deoxyguanosine + phosphate  (cytoplasm)

184. 2'-Deoxyguanosine 5'-triphosphate diphosphohydrolase (No1)
   dGTP + H2O + 6.1866e-07 prot_I2GX01 -> dGMP + diphosphate + H+  (cytoplasm)
   Genes: HAM1

185. ribonucleoside-triphosphate reductase (UTP)
   UTP + TRX1 -> dUTP + H2O + TRX1 disulphide  (cytoplasm)
   Genes: TRX2

186. reduced thioredoxin transport
   TRX1 [cytoplasm] -> TRX1 [peroxisome]

187. reduced thioredoxin transport (reversible)
   TRX1 [peroxisome] -> TRX1 [cytoplasm]

188. L-methionine:thioredoxin-disulfide S-oxidoreductase (reversible), EC 1.8.4.11
   TRX1 + L-methionine (S)-S-oxide -> H2O + L-methionine + TRX1 disulphide  (cytoplasm)
   Genes: MXR1

189. L-methionine transport, vacuoluar
   L-methionine [cytoplasm] -> L-methionine [vacuole]

190. L-methionine transport (reversible)
   H+ [cytoplasm] + L-methionine [cytoplasm] -> H+ [extracellular] + L-methionine [extracellular]
   Genes: BAP2 or AGP1 or BAP3 or GNP1 or MUP1 or MUP3 or GAP1

191. L-methionine transport
   H+ [extracellular] + L-methionine [extracellular] -> H+ [cytoplasm] + L-methionine [cytoplasm]
   Genes: BAP2 or AGP1 or BAP3 or GNP1 or MUP1 or MUP3 or GAP1

192. N-Acyl-Aliphatic-L-Amino Acid Amidohydrolase (reversible), EC 3.5.1.14
   acetate + L-methionine -> H2O + N(alpha)-acetyl-L-methionine  (cytoplasm)

193. N-Acyl-Aliphatic-L-Amino Acid Amidohydrolase, EC 3.5.1.14
   H2O + N(alpha)-acetyl-L-methionine -> acetate + L-methionine  (cytoplasm)

194. acetate transport
   acetate [cytoplasm] -> acetate [extracellular]
   Genes: ADY2

195. acetate transport (reversible)
   acetate [extracellular] -> acetate [cytoplasm]
   Genes: ADY2

196. acetate transport
   acetate [cytoplasm] -> acetate [nucleus]

197. acetate transport (reversible)
   acetate [nucleus] -> acetate [cytoplasm]

198. Carboxylic ester hydrolases, EC 3.1.1.-, 3.1.1.2
   acetate + H+ + Hydroquinone -> H2O + 4-hydroxyphenyl acetate  (cytoplasm)

199. acetate transport
   acetate [cytoplasm] -> acetate [endoplasmic reticulum]

200. acetate transport (reversible)
   acetate [endoplasmic reticulum] -> acetate [cytoplasm]

201. N-Acetylmethionine transport via proton symport (reversible)
   H+ [cytoplasm] + N(alpha)-acetyl-L-methionine [cytoplasm] -> H+ [extracellular] + N(alpha)-acetyl-L-methionine [extracellular]

202. N-Acetylmethionine transport via proton symport
   H+ [extracellular] + N(alpha)-acetyl-L-methionine [extracellular] -> H+ [cytoplasm] + N(alpha)-acetyl-L-methionine [cytoplasm]

203. Methionine aminopeptidase 2 (MAP 2) (MetAP 2) (EC 3.4.11.18) (Peptidase M) (No2)
   pmet_r_4156 [vacuole] + 1.177e-05 prot_I2H7M7 [cytoplasm] -> L-methionine [vacuole] + L-alanine [vacuole]
   Genes: MAP1

204. Met-Ala transport via proton symport (extracellular to cytosol) (reversible)
   H+ [cytoplasm] + Met-Ala [cytoplasm] -> H+ [extracellular] + Met-Ala [extracellular]
   Genes: PTR2

205. Met-Ala transport via proton symport (extracellular to cytosol)
   H+ [extracellular] + Met-Ala [extracellular] -> H+ [cytoplasm] + Met-Ala [cytoplasm]
   Genes: PTR2

206. Methionine aminopeptidase 2 (MAP 2) (MetAP 2) (EC 3.4.11.18) (Peptidase M) (reversible) (No2)
   1.177e-05 prot_I2H7M7 [cytoplasm] + pmet_r_4156_REV [vacuole] -> H2O [vacuole] + Met-Ala [vacuole]
   Genes: MAP1

207. Ala-Leu transport via proton symport (cytosol to vacuole) (reversible)
   H+ [vacuole] + Ala-Leu [vacuole] -> H+ [cytoplasm] + Ala-Leu [cytoplasm]

208. Ala-Leu transport via proton symport (cytosol to vacuole)
   H+ [cytoplasm] + Ala-Leu [cytoplasm] -> H+ [vacuole] + Ala-Leu [vacuole]

209. Ala-Leu transport via proton symport (extracellular to cytosol) (reversible)
   H+ [cytoplasm] + Ala-Leu [cytoplasm] -> H+ [extracellular] + Ala-Leu [extracellular]
   Genes: PTR2

210. Ala-Leu transport via proton symport (extracellular to cytosol)
   H+ [extracellular] + Ala-Leu [extracellular] -> H+ [cytoplasm] + Ala-Leu [cytoplasm]
   Genes: PTR2

211. Glycine transport (vacuole) (reversible)
   H+ [vacuole] + L-glycine [vacuole] -> H+ [cytoplasm] + L-glycine [cytoplasm]

212. glycine transport
   L-glycine [cytoplasm] -> L-glycine [mitochondrion]
   Genes: YMC1

213. glycine transport (reversible)
   L-glycine [mitochondrion] -> L-glycine [cytoplasm]
   Genes: YMC1

214. thiazole phosphate synthesis (ribose 5-phosphate)
   H+ + L-cysteine + L-glycine + O-acetyl-L-homoserine + ribose-5-phosphate -> 4-methyl-5-(2-phosphonooxyethyl)thiazole + acetate + ammonium + CO2 + gamma-aminobutyrate + 3 H2O + pyruvate  (cytoplasm)

215. thiazole phosphate synthesis (xylulose 5-phosphate)
   D-xylulose 5-phosphate + H+ + L-cysteine + L-glycine + O-acetyl-L-homoserine -> 4-methyl-5-(2-phosphonooxyethyl)thiazole + acetate + ammonium + CO2 + gamma-aminobutyrate + 3 H2O + pyruvate  (cytoplasm)

216. Glycine transport (vacuole)
   H+ [cytoplasm] + L-glycine [cytoplasm] -> H+ [vacuole] + L-glycine [vacuole]

217. glycine transport (reversible)
   H+ [cytoplasm] + L-glycine [cytoplasm] -> H+ [extracellular] + L-glycine [extracellular]
   Genes: AGP1 or GAP1 or TAT2 or PUT4 or DIP5

218. glycine transport
   H+ [extracellular] + L-glycine [extracellular] -> H+ [cytoplasm] + L-glycine [cytoplasm]
   Genes: AGP1 or GAP1 or TAT2 or PUT4 or DIP5

219. L-cysteinylglycine dipeptidase (reversible), EC 3.4.13.-
   L-cysteine + L-glycine -> H2O + L-cysteinylglycine  (cytoplasm)
   Genes: DUG1

220. L-cysteinylglycine dipeptidase, EC 3.4.13.-
   H2O + L-cysteinylglycine -> L-cysteine + L-glycine  (cytoplasm)
   Genes: DUG1

221. L-cystine transport (reversible)
   H+ [cytoplasm] + L-cysteine [cytoplasm] -> H+ [extracellular] + L-cysteine [extracellular]
   Genes: BAP2 or TAT1 or AGP1 or BAP3 or GNP1 or GAP1 or TAT2

222. L-cystine transport
   H+ [extracellular] + L-cysteine [extracellular] -> H+ [cytoplasm] + L-cysteine [cytoplasm]
   Genes: BAP2 or TAT1 or AGP1 or BAP3 or GNP1 or GAP1 or TAT2

223. Amino-Acid N-Acetyltransferase (reversible)
   acetyl-CoA + L-cysteine -> CoA + H+ + N-acetyl-L-cysteine  (cytoplasm)

224. Amino-Acid N-Acetyltransferase
   CoA + H+ + N-acetyl-L-cysteine -> acetyl-CoA + L-cysteine  (cytoplasm)

225. alcohol acetyltransferase (2-methylbutanol), EC 2.3.1.84
   2-methylbutanol + acetyl-CoA -> 2-methylbutyl acetate + CoA  (cytoplasm)
   Genes: ATF1

226. 2-methylbutyl transport
   2-methylbutyl acetate [cytoplasm] -> 2-methylbutyl acetate [extracellular]

227. alcohol acetyltransferase (ethanol), EC 2.3.1.84
   acetyl-CoA + ethanol -> CoA + ethyl acetate  (cytoplasm)
   Genes: ATF1

228. ethyl acetate-hydrolyzing esterase, EC 3.1.-.-
   ethyl acetate + H2O -> acetate + ethanol + H+  (cytoplasm)
   Genes: IAH1

229. ethanol transport
   ethanol [cytoplasm] -> ethanol [extracellular]

230. ethanol transport (reversible)
   ethanol [extracellular] -> ethanol [cytoplasm]

231. ethanol transport, mitochondrial
   ethanol [cytoplasm] -> ethanol [mitochondrion]

232. ethanol transport, mitochondrial (reversible)
   ethanol [mitochondrion] -> ethanol [cytoplasm]

233. acetic ester transport
   ethyl acetate [cytoplasm] -> ethyl acetate [extracellular]

234. alcohol acetyltransferase (isoamyl alcohol), EC 2.3.1.84
   acetyl-CoA + isoamylol -> CoA + isoamyl acetate  (cytoplasm)
   Genes: ATF1

235. isoamyl acetate-hydrolyzing esterase, EC 3.1.-.-
   H2O + isoamyl acetate -> acetate + H+ + isoamylol  (cytoplasm)
   Genes: IAH1

236. isoamyl alcohol transport
   isoamylol [cytoplasm] -> isoamylol [extracellular]

237. isoamyl alcohol transport (reversible)
   isoamylol [extracellular] -> isoamylol [cytoplasm]

238. isoamyl alcohol transport
   isoamylol [cytoplasm] -> isoamylol [mitochondrion]

239. isoamyl alcohol transport (reversible)
   isoamylol [mitochondrion] -> isoamylol [cytoplasm]

240. isoamyl acetate transport
   isoamyl acetate [cytoplasm] -> isoamyl acetate [extracellular]

241. alcohol acetyltransferase (isobutyl alcohol), EC 2.3.1.84
   acetyl-CoA + isobutanol -> CoA + isobutyl acetate  (cytoplasm)
   Genes: ATF1

242. isobutyl acetate-hydrolyzing esterase, EC 3.1.-.-
   H2O + isobutyl acetate -> acetate + H+ + isobutanol  (cytoplasm)
   Genes: IAH1

243. isobutyl alcohol transport
   isobutanol [cytoplasm] -> isobutanol [extracellular]

244. isobutyl alcohol transport (reversible)
   isobutanol [extracellular] -> isobutanol [cytoplasm]

245. isobutyl alcohol transport
   isobutanol [cytoplasm] -> isobutanol [mitochondrion]

246. isobutyl alcohol transport (reversible)
   isobutanol [mitochondrion] -> isobutanol [cytoplasm]

247. isobutyl acetate transport
   isobutyl acetate [cytoplasm] -> isobutyl acetate [extracellular]

248. alcohol acetyltransferase (phenylethanol alcohol), EC 2.3.1.84
   2-phenylethanol + acetyl-CoA -> CoA + phenethyl acetate  (cytoplasm)
   Genes: ATF1

249. phenethyl acetate transport
   phenethyl acetate [cytoplasm] -> phenethyl acetate [extracellular]

250. serine O-acetyltransferase
   acetyl-CoA + L-serine -> CoA + O-acetyl-L-serine  (cytoplasm)
   Genes: (NAT1 and NAT2 and ARD1) or (NAT1 and NAT2)

251. acetyl-CoA transport
   acetyl-CoA [cytoplasm] -> acetyl-CoA [nucleus]

252. acetyl-CoA transport (reversible)
   acetyl-CoA [nucleus] -> acetyl-CoA [cytoplasm]

253. diamine transaminase
   acetyl-CoA + spermine -> CoA + H+ + N(1)-acetylspermine  (cytoplasm)
   Genes: PAA1

254. spermidine acetyltransferase
   acetyl-CoA + spermidine -> CoA + H+ + N(1)-acetylspermidine  (cytoplasm)

255. D-amino-acid N-acetyltransferase HPA3 (DNT) (EC 2.3.1.36) (EC 2.3.1.48) (Histone and other protein acetyltransferase 3)
   acetyl-CoA + [protein]-L-lysine -> CoA + H+ + [protein]-N(6)-acetyl-L-lysine  (cytoplasm)
   Genes: HPA3